Glycerophospholipid metabolism in Pseudobacteroides cellulosolvens ATCC 35603 = DSM 2933

Class: Membrane lipid metabolism. Proteins placed by automatic annotation (unreviewed entries).

Member: glycerol-3-phosphate dehydrogenase [NAD(P)(+)] (EC 1.1.1.94); glycerol-3-phosphate dehydrogenase (NAD(+)) (EC 1.1.1.8). Genes: gpsA (Bccel_1312, A0A0L6JJX4)
  sn-glycerol 3-phosphate + NAD(+) = dihydroxyacetone phosphate + NADH + H(+) [RHEA:11092]
  sn-glycerol 3-phosphate + NADP(+) = dihydroxyacetone phosphate + NADPH + H(+) [RHEA:11096]
